Solute transport > carrier-mediated transport > APC superfamily > potassium cation transporter (HAK/KUP/KT)
Magnolia biondii, MapMan bin assignment (PLAZA 5.0)

Identifier: 24.2.3.11
Parent bin: Solute transport > carrier-mediated transport > APC superfamily

Genes assigned to this bin (16):
MBI11_g13782_MAGBIO MBI02_g00519_MAGBIO MBI13_g24906_MAGBIO MBI19_g23983_MAGBIO MBI15_g35000_MAGBIO MBI14_g37923_MAGBIO MBI18_g31664_MAGBIO MBI07_g03833_MAGBIO MBI19_g24001_MAGBIO MBI19_g13574_MAGBIO MBI15_g35109_MAGBIO MBI13_g17880_MAGBIO MBI18_g11459_MAGBIO MBI19_g23980_MAGBIO MBI02_g08721_MAGBIO MBI07_g07560_MAGBIO
